Pathway: Glycine, serine and threonine metabolism - Gracilibacillus salitolerans
KEGG pathway grc00260
Organism: Gracilibacillus salitolerans (Prokaryotes > Bacteria > Bacilli > Gracilibacillus)
Derived from the reference map by orthology, which does not show that the pathway is active here.
Class: Metabolism > Amino acid metabolism

Serine is derived from 3-phospho-D-glycerate, an intermediate of glycolysis, and glycine is derived from serine. Threonine is an essential amino acid, which animals cannot synthesize. In bacteria and plants, threonine is derived from aspartate.

Threonine biosynthesis, aspartate => homoserine => threonine (module M00018, complete in this genome)
(1) L-Aspartate => 4-Phospho-L-aspartate. ATP + L-Aspartate <=> ADP + 4-Phospho-L-aspartate (R00480, EC 2.7.2.4). Catalysed by aspartate kinase: GI584_12880, dapG (GI584_11335).
(2) 4-Phospho-L-aspartate => L-Aspartate 4-semialdehyde. L-Aspartate 4-semialdehyde + Orthophosphate + NADP+ <=> 4-Phospho-L-aspartate + NADPH + H+ (R02291, EC 1.2.1.11). Catalysed by aspartate-semialdehyde dehydrogenase: asd (GI584_11330).
(3) L-Aspartate 4-semialdehyde <=> L-Homoserine. L-Homoserine + NAD+ <=> L-Aspartate 4-semialdehyde + NADH + H+ (R01773, EC 1.1.1.3). Catalysed by homoserine dehydrogenase: GI584_02840, GI584_09440. Alternatively: L-Homoserine + NADP+ <=> L-Aspartate 4-semialdehyde + NADPH + H+ (R01775, EC 1.1.1.3). Catalysed by homoserine dehydrogenase: GI584_02840, GI584_09440.
(4) L-Homoserine => O-Phospho-L-homoserine. ATP + L-Homoserine <=> ADP + O-Phospho-L-homoserine (R01771, EC 2.7.1.39). Catalysed by homoserine kinase: GI584_09450.
(5) O-Phospho-L-homoserine => L-Threonine. O-Phospho-L-homoserine + H2O <=> L-Threonine + Orthophosphate (R01466, EC 4.2.3.1). Catalysed by threonine synthase: GI584_09445.

Ectoine biosynthesis, aspartate => ectoine (module M00033, complete in this genome)
(1) L-Aspartate => 4-Phospho-L-aspartate. Reaction R00480 (GI584_12880, dapG), as in step 1 of module M00018.
(2) 4-Phospho-L-aspartate => L-Aspartate 4-semialdehyde. Reaction R02291 (asd), as in step 2 of module M00018.
(3) L-Aspartate 4-semialdehyde => L-2,4-Diaminobutanoate. L-Glutamate + L-Aspartate 4-semialdehyde <=> 2-Oxoglutarate + L-2,4-Diaminobutanoate (R06977, EC 2.6.1.76). Catalysed by diaminobutyrate-2-oxoglutarate transaminase: ectB (GI584_02815).
(4) L-2,4-Diaminobutanoate => N(gamma)-Acetyldiaminobutyrate. L-2,4-Diaminobutanoate + Acetyl-CoA <=> N(gamma)-Acetyldiaminobutyrate + CoA (R06978, EC 2.3.1.178). Catalysed by L-2,4-diaminobutyric acid acetyltransferase: ectA (GI584_02820).
(5) N(gamma)-Acetyldiaminobutyrate => Ectoine. N(gamma)-Acetyldiaminobutyrate <=> H2O + Ectoine (R06979, EC 4.2.1.108). Catalysed by L-ectoine synthase: ectC (GI584_02810).

Serine biosynthesis, glycerate-3P => serine (module M00020, complete in this genome)
(1) 3-Phospho-D-glycerate <=> 3-Phosphonooxypyruvate. 3-Phospho-D-glycerate + NAD+ <=> 3-Phosphonooxypyruvate + NADH + H+ (R01513, EC 1.1.1.95). Catalysed by D-3-phosphoglycerate dehydrogenase / 2-oxoglutarate reductase: GI584_19975, GI584_23630.
(2) 3-Phosphonooxypyruvate <=> O-Phospho-L-serine. O-Phospho-L-serine + 2-Oxoglutarate <=> 3-Phosphonooxypyruvate + L-Glutamate (R04173, EC 2.6.1.52). Catalysed by phosphoserine aminotransferase: serC (GI584_22620).
(3) O-Phospho-L-serine => L-Serine. O-Phospho-L-serine + H2O <=> L-Serine + Orthophosphate (R00582, EC 3.1.3.3). Catalysed by phosphoserine phosphatase: GI584_23620.

Betaine biosynthesis, choline => betaine (module M00555, complete in this genome)
(1) Choline => Betaine aldehyde. Choline + Acceptor <=> Betaine aldehyde + Reduced acceptor (R01025, EC 1.1.99.1). Catalysed by choline dehydrogenase: betA (GI584_04235).
(2) Betaine aldehyde => Betaine. Betaine aldehyde + NAD+ + H2O <=> Betaine + NADH + 2 H+ (R02565, EC 1.2.1.8). Catalysed by betaine-aldehyde dehydrogenase: betB (GI584_04230). Alternatively: Betaine aldehyde + NADP+ + H2O <=> Betaine + NADPH + 2 H+ (R02566, EC 1.2.1.8). Catalysed by betaine-aldehyde dehydrogenase: betB.

Glycine cleavage system (module M00621, complete in this genome)
(1) Glycine + Lipoylprotein <=> [Protein]-S8-aminomethyldihydrolipoyllysine + CO2 (R03425, EC 1.4.4.2). Catalysed by glycine cleavage system P protein (glycine dehydrogenase) subunit 1: GI584_05855; glycine cleavage system P protein (glycine dehydrogenase) subunit 2: GI584_05850.
(2) [Protein]-S8-aminomethyldihydrolipoyllysine + Tetrahydrofolate <=> Dihydrolipoylprotein + 5,10-Methylenetetrahydrofolate + Ammonia (R04125, EC 2.1.2.10). Catalysed by glycine cleavage system T protein (aminomethyltransferase): gcvT (GI584_05860).
(3) Dihydrolipoylprotein => Lipoylprotein. Dihydrolipoylprotein + NAD+ <=> Lipoylprotein + NADH + H+ (R03815, EC 1.8.1.4). Catalysed by dihydrolipoyl dehydrogenase: lpdA (GI584_12860), lpdA (GI584_10235).
(4) From the substrate of step 2: Glycine + Tetrahydrofolate => Ammonia + 5,10-Methylenetetrahydrofolate. Glycine + Tetrahydrofolate + NAD+ <=> 5,10-Methylenetetrahydrofolate + Ammonia + CO2 + NADH + H+ (R01221, EC 1.4.1.27). Catalysed by glycine cleavage system P protein (glycine dehydrogenase) subunit 1: GI584_05855; glycine cleavage system P protein (glycine dehydrogenase) subunit 2: GI584_05850; dihydrolipoyl dehydrogenase: lpdA; glycine cleavage system T protein (aminomethyltransferase): gcvT; glycine cleavage system H protein: gcvH (GI584_09260).

Betaine degradation, bacteria, betaine => pyruvate (module M00975, partly present)
(1) Betaine => N,N-Dimethylglycine. Reaction R13016. No gene is listed for this step.
(2) N,N-Dimethylglycine => Sarcosine. Reaction R01564 or R01565 or R13028. No gene is listed for this step.
(3) Sarcosine => Glycine. Sarcosine + H2O + Oxygen <=> Glycine + Formaldehyde + Hydrogen peroxide (R00610, EC 1.5.3.1). Catalysed by sarcosine oxidase: solA (GI584_05220).
(4) Glycine <=> L-Serine. 5,10-Methylenetetrahydrofolate + Glycine + H2O <=> Tetrahydrofolate + L-Serine (R00945, EC 2.1.2.1). Catalysed by glycine hydroxymethyltransferase: GI584_20870.
(5) L-Serine => Pyruvate. L-Serine <=> Pyruvate + Ammonia (R00220, EC 4.3.1.19). Catalysed by threonine dehydratase: ilvA (GI584_11850).

Further reactions
Ectoine => N(alpha)-Acetyl-L-2,4-diaminobutyrate. Ectoine + H2O <=> N(alpha)-Acetyl-L-2,4-diaminobutyrate (R09800, EC 3.5.4.44). Catalysed by ectoine hydrolase: GI584_02830.
L-Cystathionine <=> L-Cysteine. L-Cystathionine + H2O <=> L-Cysteine + Ammonia + 2-Oxobutanoate (R01001, EC 4.4.1.1). Catalysed by cystathionine gamma-lyase / homocysteine desulfhydrase: GI584_17700.
L-2,4-Diaminobutanoate => 1,3-Diaminopropane. L-2,4-Diaminobutanoate <=> 1,3-Diaminopropane + CO2 (R07650, EC 4.1.1.86). Catalysed by L-2,4-diaminobutyrate decarboxylase: GI584_04175.
Ectoine => 5-Hydroxyectoine. Ectoine + 2-Oxoglutarate + Oxygen <=> 5-Hydroxyectoine + Succinate + CO2 (R08050, EC 1.14.11.55). Catalysed by ectoine hydroxylase: thpD (GI584_06005).
5-Hydroxyectoine <=> (2S,3S)-2-Acetamido-3-hydroxy-4-aminobutyrate. 5-Hydroxyectoine + H2O <=> (2S,3S)-2-Acetamido-3-hydroxy-4-aminobutyrate (R13638, EC 3.5.4.44). Catalysed by ectoine hydrolase: GI584_02830.
L-Threonine => 2-Oxobutanoate. L-Threonine <=> 2-Oxobutanoate + Ammonia (R00996, EC 4.3.1.19). Catalysed by threonine dehydratase: ilvA.
L-Serine <=> D-Serine (R00589, EC 5.1.1.10). Catalysed by amino-acid racemase: GI584_06875.
L-Serine => L-Tryptophan. L-Serine + Indoleglycerol phosphate <=> L-Tryptophan + D-Glyceraldehyde 3-phosphate + H2O (R02722, EC 4.2.1.20). Catalysed by tryptophan synthase alpha chain: GI584_21495; tryptophan synthase beta chain: trpB (GI584_21500), trpB (GI584_16005).
D-Glycerate <=> Hydroxypyruvate. D-Glycerate + NAD+ <=> Hydroxypyruvate + NADH + H+ (R01388, EC 1.1.1.81). Catalysed by glyoxylate/hydroxypyruvate/2-ketogluconate reductase: GI584_09835; glyoxylate/hydroxypyruvate reductase: GI584_06590.
D-Glycerate <=> Hydroxypyruvate. D-Glycerate + NADP+ <=> Hydroxypyruvate + NADPH + H+ (R01392, EC 1.1.1.79, 1.1.1.81). Catalysed by glyoxylate/hydroxypyruvate/2-ketogluconate reductase: GI584_09835; glyoxylate/hydroxypyruvate reductase: GI584_06590.
D-Glycerate => 2-Phospho-D-glycerate. D-Glycerate + ATP <=> 2-Phospho-D-glycerate + ADP (R08572, EC 2.7.1.165). Catalysed by glycerate 2-kinase: GI584_07730.
2-Phospho-D-glycerate <=> 3-Phospho-D-glycerate (R01518, EC 5.4.2.11, 5.4.2.12). Catalysed by 2,3-bisphosphoglycerate-dependent phosphoglycerate mutase: GI584_04405, GI584_10745, GI584_12070; 2,3-bisphosphoglycerate-independent phosphoglycerate mutase: GI584_08970.

Modules complete in this genome
Serine biosynthesis, glycerate-3P => serine (M00020)
Ectoine biosynthesis, aspartate => ectoine (M00033)
Threonine biosynthesis, aspartate => homoserine => threonine (M00018)
Betaine biosynthesis, choline => betaine (M00555)
Glycine cleavage system (M00621)
